D-ribose degradation in Lachancea dasiensis

Class: Carbohydrate metabolism. Proteins placed by automatic annotation (unreviewed entries).

Sub-pathway: D-ribose 5-phosphate from beta-D-ribopyranose
Step 2 of 2: ribokinase (EC 2.7.1.15). Genes: RBK1 (LADA_0H03576G, A0A1G4K0B8)
  D-ribose + ATP = D-ribose 5-phosphate + ADP + H(+) [RHEA:13697]
